Tyrosine, Tryptophan, and Phenylalanine Metabolism in Bosea lupini LMG 26383 CCUG 61248 R 45681
Subsystem of EMBL GEMs Bosea lupini LMG 26383 CCUG 61248 R 45681, a genome-scale metabolic model of Bosea lupini LMG 26383 CCUG 61248 R 45681. It holds 22 reactions and 35 genes.
The model file names no subsystems; reactions are grouped by the subsystem or pathway that their identifiers have in BiGG, VMH, KEGG or MetaCyc, so a group may be only a fragment of its pathway.

1. 3-deoxy-D-arabino-heptulosonate 7-phosphate synthetase (DDPA), EC 2.5.1.54
   D-Erythrose 4-phosphate + H2O + Phosphoenolpyruvate -> 2-Dehydro-3-deoxy-D-arabino-heptonate 7-phosphate + Phosphate  (cytosol)
   Genes: WP_091830738.1

2. 3-dehydroquinate synthase (DHQS), EC 4.2.3.4
   2-Dehydro-3-deoxy-D-arabino-heptonate 7-phosphate -> 3-Dehydroquinate + Phosphate  (cytosol)
   Genes: WP_091837968.1

3. 3-dehydroquinate dehydratase, irreversible (DHQTi), EC 4.2.1.10
   3-Dehydroquinate -> 3-Dehydroshikimate + H2O  (cytosol)
   Genes: WP_091829810.1 or WP_091837231.1

4. Shikimate dehydrogenase (SHK3Dr), EC 1.1.1.282
   3-Dehydroshikimate + H+ + NADPH <-> NADP+ + Shikimate  (cytosol)
   Genes: WP_091831397.1 or WP_091835922.1

5. Shikimate kinase (SHKK), EC 2.7.1.71
   ATP + Shikimate -> ADP + H+ + Shikimate 5-phosphate  (cytosol)
   Genes: WP_091837965.1

6. 3-phosphoshikimate 1-carboxyvinyltransferase (PSCVT), EC 2.5.1.19
   Phosphoenolpyruvate + Shikimate 5-phosphate <-> 5-O-(1-Carboxyvinyl)-3-phosphoshikimate + Phosphate  (cytosol)
   Genes: WP_091829904.1 or WP_091834133.1

7. Chorismate synthase (CHORS), EC 4.2.3.5
   5-O-(1-Carboxyvinyl)-3-phosphoshikimate -> Chorismate + Phosphate  (cytosol)
   Genes: WP_091837634.1

8. Anthranilate synthase (ANS), EC 4.1.3.27
   Chorismate + L-Glutamine -> Anthranilate + L-Glutamate + H+ + Pyruvate  (cytosol)
   Genes: WP_091828755.1 or (WP_091828755.1 and WP_091828782.1)

9. Anthranilate phosphoribosyltransferase (ANPRT), EC 2.4.2.18
   Anthranilate + 5-Phospho-alpha-D-ribose 1-diphosphate -> Diphosphate + N-(5-Phospho-D-ribosyl)anthranilate  (cytosol)
   Genes: WP_091828753.1 or WP_091828755.1

10. Phosphoribosylanthranilate isomerase (irreversible) (PRAIi), EC 5.3.1.24
   N-(5-Phospho-D-ribosyl)anthranilate -> 1-(2-Carboxyphenylamino)-1-deoxy-D-ribulose 5-phosphate  (cytosol)
   Genes: WP_091835275.1

11. Indole-3-glycerol-phosphate synthase (IGPS), EC 4.1.1.48
   1-(2-Carboxyphenylamino)-1-deoxy-D-ribulose 5-phosphate + H+ -> C'-(3-Indolyl)-glycerol 3-phosphate + CO2 + H2O  (cytosol)
   Genes: WP_091828752.1

12. Tryptophan synthase (indoleglycerol phosphate) (TRPS1), EC 4.2.1.20
   C'-(3-Indolyl)-glycerol 3-phosphate + L-Serine -> Glyceraldehyde 3-phosphate + H2O + L-Tryptophan  (cytosol)
   Genes: WP_091835278.1 and WP_091835296.1

13. Tryptophan synthase (indoleglycerol phosphate) (TRPS3), EC 4.2.1.20
   C'-(3-Indolyl)-glycerol 3-phosphate -> Glyceraldehyde 3-phosphate + Indole  (cytosol)
   Genes: WP_091835296.1

14. Tryptophan synthase (indole) (TRPS2), EC 4.2.1.20
   Indole + L-Serine -> H2O + L-Tryptophan  (cytosol)
   Genes: WP_091835278.1

15. Phenylalanine transaminase (PHETA1), EC 2.6.1.9
   2-Oxoglutarate + L-Phenylalanine <-> L-Glutamate + Phenylpyruvate  (cytosol)
   Genes: WP_091828497.1 or WP_091831296.1 or WP_091831481.1 or WP_091831668.1 or WP_091832544.1 or WP_091834130.1 or WP_091835726.1 or WP_091835755.1 or WP_091836138.1 or WP_091836291.1 or WP_091836456.1 or WP_091837191.1 or WP_091839358.1 or WP_091840353.1

16. Tyrosine transaminase (TYRTA), EC 2.6.1.1, 2.6.1.5, 2.6.1.57
   2-Oxoglutarate + L-Tyrosine <-> 3-(4-Hydroxyphenyl)pyruvate + L-Glutamate  (cytosol)
   Genes: WP_091828497.1 or WP_091831296.1 or WP_091831481.1 or WP_091832544.1 or WP_091834130.1 or WP_091835726.1 or WP_091835755.1 or WP_091836138.1 or WP_091836456.1 or WP_091840353.1

17. Indolepyruvate ferredoxin oxidoreductase (hydroxyphenylpyvurate) (IOR3b)
   3-(4-Hydroxyphenyl)pyruvate + CoA + Ferredoxin (oxidized form 4:2) <-> CO2 + H+ + 4 Hydroxyphenylacetyl CoA C29H42N7O18P3S + Ferredoxin (reduced form 4:2)  (cytosol)
   Genes: WP_091829581.1 and WP_091832631.1

18. Indolepyruvate ferredoxin oxidoreductase (phenylpyvurate) (IOR2b)
   CoA + Phenylpyruvate + Ferredoxin (oxidized form 4:2) <-> CO2 + H+ + Phenylacetyl-CoA + Ferredoxin (reduced form 4:2)  (cytosol)
   Genes: WP_091829581.1 and WP_091832631.1

19. Chorismate mutase (CHORM), EC 5.4.99.5
   Chorismate -> Prephenate  (cytosol)

20. Prephenate dehydrogenase (PPND), EC 1.3.1.12
   NAD+ + Prephenate -> 3-(4-Hydroxyphenyl)pyruvate + CO2 + NADH  (cytosol)
   Genes: WP_091834133.1 or WP_091842822.1

21. Prephenate dehydratase (PPNDH), EC 4.2.1.91
   H+ + Prephenate -> CO2 + H2O + Phenylpyruvate  (cytosol)
   Genes: WP_091834017.1

22. Phospho-L-tyrosine phosphatase (periplasmic) (TYRPpp)
   H2O + Phosphotyrosine -> Phosphate + L-Tyrosine  (periplasm)